Organism: Zoysia japonica ssp. nagirizaki
Source: MapMan bin assignment (PLAZA 5.0)

Genes assigned to this bin (1):
- Zjn_sc00037.1.g02810.1.sm.mk

MapMan bin: DNA damage response > mismatch repair (MMR) > MLH1-PMS1 heterodimer > component PMS1
Identifier: 14.7.2.2
Parent bin: DNA damage response > mismatch repair (MMR) > MLH1-PMS1 heterodimer
